Dimethylallyl diphosphate biosynthesis in Maribacter luteus

Class: Isoprenoid biosynthesis. Proteins placed by automatic annotation (unreviewed entries).

Other members. Genes: GJ691_15750 (A0A6I2MPG8)
